DNA damage response > mismatch repair (MMR) > MLH1-PMS1 heterodimer
Lupinus albus, MapMan bin assignment (PLAZA 5.0)

Identifier: 14.7.2
Parent bin: DNA damage response > mismatch repair (MMR)
Child terms with annotated genes: DNA damage response > mismatch repair (MMR) > MLH1-PMS1 heterodimer > component MLH1 (2); DNA damage response > mismatch repair (MMR) > MLH1-PMS1 heterodimer > component PMS1 (1)

DNA damage response > mismatch repair (MMR) > MLH1-PMS1 heterodimer > component MLH1 (2):
- Lalb_Chr07g0189291
- Lalb_Chr18g0049141

DNA damage response > mismatch repair (MMR) > MLH1-PMS1 heterodimer > component PMS1 (1):
Lalb_Chr06g0163421
